Organism: Sphingomonas turrisvirgatae. Proteins placed by automatic annotation (unreviewed entries).

Sub-pathway: L-seryl-tRNA(Sec) from L-serine and tRNA(Sec)
Step 1 of 1: serine--tRNA ligase (EC 6.1.1.11). Genes: serS (BFL28_00350, A0A1E3LXL4)
  tRNA(Ser) + L-serine + ATP = L-seryl-tRNA(Ser) + AMP + diphosphate + H(+) [RHEA:12292]
  tRNA(Sec) + L-serine + ATP = L-seryl-tRNA(Sec) + AMP + diphosphate + H(+) [RHEA:42580]

Pathway: selenocysteinyl-tRNA(Sec) biosynthesis (aminoacyl-trna biosynthesis) in Sphingomonas turrisvirgatae.
